Root structure development

Organism: Pisum sativum
Source: Plant Reactome R-PSA-9640032; GO: root development (GO:0048364)

Inferred computationally, by protein orthology, from the curated rice pathway; names of forms and residue numbers follow that pathway's proteins.

Part of: Vegetative structure development
Contains the pathways:
- Development of root hair
- Primary root development
- Crown root development
- Lateral root development
- Root elongation

Members (sub-pathways included) (53): Psat0s2445g0040, Psat0s301g0160, Psat0s3456g0040, Psat0s3599g0160, Psat1g007080, Psat1g131520, Psat1g135760, Psat1g202240, Psat2g027360, Psat2g033840, Psat2g046800, Psat2g051960, Psat2g106400, Psat2g157280, Psat2g164760, Psat2g180960, Psat3g022960, Psat3g024480, Psat3g033280, Psat3g100680, Psat3g103080, Psat3g140480, Psat3g192280, Psat4g016520, Psat4g019080, Psat4g088400, Psat4g096000, Psat4g159640, Psat4g197240, Psat4g214520, Psat5g105400, Psat5g135040, Psat5g295600, Psat6g023760, Psat6g048440, Psat6g057880, Psat6g096040, Psat6g102320, Psat6g139440, Psat6g146040, Psat6g167560, Psat7g078160, Psat7g078280, Psat7g089160, Psat7g116760, Psat7g119120, Psat7g119280, Psat7g123680, Psat7g141000, Psat7g213800, Psat7g223040, Psat7g239640, Psat7g263320